GRMZM2G359952 targets
Zea mays, PlantRegMap

Family: MIKC_MADS
Method: promoter scan with the factor's binding motif, no further support

Genes with the motif in their promoter (1464):
GRMZM2G021725, GRMZM2G116327, GRMZM2G058300, GRMZM2G064145, GRMZM2G052817, GRMZM2G095921, GRMZM2G023748, GRMZM2G063754, GRMZM2G135722, GRMZM2G464887, GRMZM2G374973, GRMZM5G803981, GRMZM2G085320, GRMZM2G309759, GRMZM2G168809, GRMZM5G874608, GRMZM2G015599, GRMZM2G099449, GRMZM2G138505, GRMZM2G009770, GRMZM5G849275, GRMZM2G080586, AC209819.3_FG005, GRMZM2G123418, GRMZM2G048733,
GRMZM2G092666, GRMZM5G815736, GRMZM2G127180, GRMZM2G146000, GRMZM2G084347, GRMZM2G415973, z1C1_1, GRMZM2G078022, GRMZM2G022192, GRMZM2G380668, GRMZM2G024444, GRMZM5G852028, GRMZM2G069687, GRMZM2G051002, GRMZM2G064442, GRMZM2G056103, GRMZM2G083222, GRMZM2G168721, GRMZM2G174790, sbp17, GRMZM2G006765, GRMZM2G046755, GRMZM2G472146, GRMZM2G033685, GRMZM2G033219,
GRMZM2G047791, GRMZM2G107162, GRMZM2G179761, GRMZM2G114380, GRMZM5G857351, GRMZM6G868472, GRMZM2G064773, GRMZM2G312026, GRMZM5G813892, GRMZM2G088870, GRMZM2G176655, GRMZM2G333980, EF517601.1_FG011, GRMZM2G057437, GRMZM2G702578, GRMZM2G138349, GRMZM5G856366, GRMZM2G073916, GRMZM2G149808, GRMZM2G538119, GRMZM2G034225, GRMZM5G850904, GRMZM5G896252, GRMZM2G488168, GRMZM2G352159,
GRMZM2G447876, GRMZM2G151893, GRMZM2G109032, GRMZM5G882080, GRMZM2G579085, GRMZM2G101584, GRMZM2G111912, GRMZM5G846305, GRMZM2G076683, GRMZM2G155242, GRMZM2G080524, GRMZM2G092182, GRMZM2G047855, GRMZM2G147623, GRMZM2G368491, GRMZM2G084881, GRMZM5G814904, AC177924.2_FG001, GRMZM2G040090, GRMZM5G859316, GRMZM2G045573, GRMZM2G154366, GRMZM2G172794, GRMZM2G144059, GRMZM2G086614,
GRMZM2G036484, GRMZM2G124053, GRMZM2G146207, GRMZM2G302035, GRMZM2G444029, GRMZM2G127236, GRMZM2G431083, GRMZM2G702239, AC194402.2_FG004, GRMZM2G019553, GRMZM2G079625, AC191578.3_FG003, GRMZM2G034015, GRMZM2G071575, GRMZM2G178176, GRMZM2G389155, GRMZM5G894340, GRMZM2G143128, GRMZM5G885700, GRMZM2G448104, GRMZM2G450825, GRMZM5G899149, GRMZM2G132227, GRMZM5G818812, GRMZM5G816457,
GRMZM2G042612, GRMZM2G171967, GRMZM2G174310, GRMZM2G702499, GRMZM2G442008, GRMZM2G111697, GRMZM6G448717, GRMZM2G036908, GRMZM2G305446, GRMZM2G038108, GRMZM2G089783, GRMZM2G092123, GRMZM2G067299, GRMZM2G099696, GRMZM2G386417, GRMZM2G126484, GRMZM2G100741, GRMZM2G425430, GRMZM2G391639, GRMZM2G404647, GRMZM2G004487, GRMZM2G039419, GRMZM2G020255, AC186375.3_FG001, GRMZM2G312939,
GRMZM2G155384, GRMZM2G110584, GRMZM2G420407, GRMZM2G018955, GRMZM2G357371, GRMZM2G153536, GRMZM2G134454, GRMZM2G119999, GRMZM2G171139, GRMZM2G011627, GRMZM2G037823, GRMZM5G814279, GRMZM2G141600, GRMZM2G097050, GRMZM2G331524, GRMZM2G023289, GRMZM2G038916, GRMZM2G327999, GRMZM2G332809, GRMZM2G045319, GRMZM2G132614, GRMZM2G063328, GRMZM5G855853, GRMZM2G025409, GRMZM2G066710,
GRMZM2G096610, GRMZM2G534116, GRMZM2G330526, GRMZM2G170805, GRMZM2G108884, GRMZM2G083347, GRMZM2G162677, GRMZM2G015295, GRMZM5G867613, GRMZM2G011071, AC201828.3_FG002, GRMZM2G388855, GRMZM2G389301, AC217050.4_FG004, AC205369.3_FG001, GRMZM2G119127, GRMZM2G703834, GRMZM2G409473, GRMZM2G023242, GRMZM2G134857, GRMZM2G305244, GRMZM2G035685, GRMZM2G380456, GRMZM2G020446, GRMZM2G034797,
GRMZM2G126990, GRMZM2G500141, GRMZM2G034260, GRMZM2G059052, GRMZM2G044681, GRMZM5G893392, GRMZM2G178229, GRMZM2G088088, GRMZM2G375984, GRMZM2G107557, GRMZM2G339781, z1C1_6, GRMZM2G138340, GRMZM2G149323, GRMZM2G039776, GRMZM2G072350, GRMZM5G827171, GRMZM2G084173, GRMZM5G883741, GRMZM2G337929, GRMZM2G131118, GRMZM2G133053, GRMZM2G045067, GRMZM2G084498, GRMZM2G350621,
GRMZM2G177077, GRMZM2G115198, GRMZM2G440949, GRMZM2G129304, GRMZM2G411668, GRMZM2G092975, GRMZM2G702819, GRMZM2G145376, GRMZM2G575766, GRMZM2G339523, AC200739.5_FG001, GRMZM2G053781, GRMZM2G034647, GRMZM2G025640, GRMZM2G052571, GRMZM2G060511, GRMZM2G093492, GRMZM2G107956, GRMZM2G138693, GRMZM2G087484, GRMZM2G043157, GRMZM2G366802, GRMZM2G164669, GRMZM2G135808, GRMZM2G180004,
GRMZM2G065950, GRMZM2G075528, GRMZM2G380177, GRMZM2G104489, GRMZM2G106241, GRMZM6G202353, GRMZM2G162267, GRMZM2G067630, GRMZM2G305901, GRMZM2G460407, GRMZM2G149265, GRMZM2G144097, GRMZM5G855124, GRMZM2G050150, GRMZM2G459000, GRMZM2G382914, GRMZM2G130127, GRMZM2G162840, GRMZM2G069162, GRMZM5G892742, GRMZM2G150251, GRMZM5G844912, GRMZM2G156121, GRMZM2G375015, GRMZM2G349670,
GRMZM2G128651, GRMZM2G150406, GRMZM2G005036, GRMZM2G132486, GRMZM2G339728, GRMZM2G087809, GRMZM2G002112, GRMZM2G115914, GRMZM2G574181, GRMZM2G455243, GRMZM5G860120, GRMZM2G006781, GRMZM2G311316, GRMZM2G147885, GRMZM2G028521, GRMZM5G866832, GRMZM2G363805, GRMZM2G115329, GRMZM2G093346, GRMZM2G700565, GRMZM2G583751, GRMZM2G147362, AC210280.4_FG002, GRMZM2G074501, GRMZM2G057448,
GRMZM2G590450, GRMZM2G036543, GRMZM2G440882, GRMZM2G046622, GRMZM2G438811, GRMZM2G056697, GRMZM2G174481, GRMZM2G471814, GRMZM2G035370, GRMZM2G179259, GRMZM2G084021, GRMZM2G057602, GRMZM2G305124, GRMZM2G009530, GRMZM2G005859, GRMZM2G452526, AC202122.2_FG001, AC210013.4_FG013, GRMZM2G082646, GRMZM2G022856, GRMZM2G388148, GRMZM5G800780, GRMZM2G114322, GRMZM2G170915, GRMZM2G506660,
GRMZM2G349565, GRMZM2G395508, GRMZM2G069316, GRMZM2G396246, GRMZM5G803276, GRMZM2G148323, GRMZM5G833253, GRMZM2G162949, GRMZM2G315401, GRMZM2G069856, GRMZM2G074361, GRMZM2G153648, GRMZM2G179551, GRMZM2G017411, GRMZM2G329750, GRMZM2G472096, GRMZM2G383154, GRMZM2G045278, GRMZM2G000103, GRMZM2G102838, GRMZM2G049565, GRMZM5G841900, GRMZM2G334041, GRMZM2G180558, GRMZM5G862594,
GRMZM2G007097, GRMZM2G386582, GRMZM2G472060, GRMZM2G345667, GRMZM2G087101, GRMZM5G809663, GRMZM2G457630, GRMZM2G054621, GRMZM2G125501, GRMZM2G073180, GRMZM2G526842, GRMZM2G176585, GRMZM2G085078, GRMZM2G048551, GRMZM2G025159, GRMZM2G371271, GRMZM2G319123, GRMZM2G136072, GRMZM2G386597, GRMZM2G079774, GRMZM2G067000, GRMZM2G471805, GRMZM2G067313, GRMZM2G119745, GRMZM2G418604,
GRMZM2G129444, GRMZM2G540511, GRMZM2G049660, GRMZM2G168386, GRMZM2G105348, GRMZM2G034153, GRMZM5G871126, GRMZM2G017532, GRMZM2G029632, GRMZM2G328695, GRMZM2G113821, GRMZM2G038116, GRMZM2G125832, GRMZM2G317317, GRMZM2G305167, GRMZM2G012821, GRMZM2G352708, GRMZM2G145895, GRMZM2G155991, GRMZM2G033283, GRMZM2G377520, GRMZM2G001653, GRMZM2G164714, GRMZM2G160563, GRMZM2G010017,
GRMZM2G035042, GRMZM2G133070, GRMZM2G062587, GRMZM2G141903, GRMZM2G038542, GRMZM2G147266, GRMZM5G898314, GRMZM6G542104, GRMZM2G117458, GRMZM2G405584, GRMZM2G370756, GRMZM2G069618, GRMZM2G171520, GRMZM2G423567, GRMZM2G005301, GRMZM2G113596, GRMZM2G701045, GRMZM2G072280, GRMZM2G451756, GRMZM2G149442, GRMZM2G113554, GRMZM2G006229, GRMZM2G125378, GRMZM2G376957, GRMZM2G097207,
GRMZM2G566400, GRMZM2G036966, GRMZM2G063737, GRMZM2G464754, GRMZM2G065635, GRMZM2G145558, GRMZM2G125688, GRMZM2G123014, GRMZM2G039583, GRMZM2G540322, GRMZM2G429045, AC214765.3_FG001, GRMZM2G032218, GRMZM2G035444, GRMZM2G117677, GRMZM2G158021, GRMZM2G458728, GRMZM2G079913, GRMZM2G110018, GRMZM2G414866, GRMZM2G003963, GRMZM2G703099, GRMZM2G008456, GRMZM2G030596, GRMZM5G855338,
GRMZM2G475743, GRMZM2G092363, GRMZM2G059167, GRMZM2G127591, GRMZM2G055024, GRMZM2G111143, GRMZM2G106479, GRMZM2G040828, GRMZM2G144813, GRMZM2G150280, GRMZM5G817035, GRMZM2G161169, GRMZM2G333591, GRMZM2G392737, GRMZM2G044460, GRMZM2G116475, GRMZM2G137139, GRMZM2G077837, GRMZM2G022095, GRMZM2G099366, GRMZM2G301877, GRMZM2G166481, GRMZM5G898880, GRMZM2G005187, GRMZM2G148881,
GRMZM2G385338, GRMZM2G089959, GRMZM2G157263, GRMZM2G393988, GRMZM2G590885, GRMZM2G178663, GRMZM2G120530, GRMZM2G134708, GRMZM2G054715, GRMZM2G477681, GRMZM2G554962, GRMZM2G104288, GRMZM2G154267, GRMZM2G126917, z1C1_7, GRMZM2G125052, AC190665.3_FG006, GRMZM2G075431, GRMZM2G360081, GRMZM2G093789, GRMZM2G138985, GRMZM2G155525, GRMZM2G146694, GRMZM2G128549, GRMZM2G455115,
GRMZM2G123178, GRMZM2G382345, GRMZM2G089241, GRMZM2G014055, GRMZM2G018108, GRMZM2G391148, GRMZM2G162675, GRMZM2G376282, GRMZM5G858094, GRMZM2G076307, GRMZM2G397948, GRMZM2G162246, GRMZM2G534288, GRMZM2G380286, GRMZM2G173852, GRMZM2G090963, GRMZM2G458200, AC217358.3_FG007, GRMZM2G027166, AC197377.3_FG001, GRMZM6G992293, GRMZM2G390334, GRMZM2G077673, GRMZM2G058105, GRMZM2G560440,
GRMZM2G145041, GRMZM2G037023, GRMZM2G123896, GRMZM5G833854, AC191692.3_FG001, GRMZM2G094543, GRMZM2G018485, GRMZM2G310306, GRMZM2G010468, GRMZM2G066248, GRMZM2G441144, GRMZM2G427054, GRMZM2G097959, GRMZM2G163224, AC213896.2_FG005, GRMZM2G153333, GRMZM2G147787, GRMZM2G098656, AC199705.3_FG006, GRMZM2G105229, GRMZM2G329655, GRMZM5G890438, GRMZM2G107226, GRMZM2G014276, GRMZM2G343519,
GRMZM5G896859, GRMZM2G327266, GRMZM2G124276, GRMZM2G098438, GRMZM2G035044, GRMZM2G088053, GRMZM5G859388, GRMZM2G176962, GRMZM2G102314, GRMZM2G349352, GRMZM2G126594, GRMZM2G097739, GRMZM2G158649, GRMZM2G122296, GRMZM2G158609, GRMZM2G048022, GRMZM2G135727, GRMZM2G159950, AC212754.3_FG004, GRMZM2G005205, GRMZM2G056501, GRMZM2G017634, GRMZM2G095194, GRMZM2G063316, GRMZM2G078274,
GRMZM2G105522, GRMZM2G088258, GRMZM2G101004, GRMZM2G155015, GRMZM2G147900, GRMZM2G325168, GRMZM2G095299, GRMZM2G024395, GRMZM2G062425, GRMZM2G104258, GRMZM2G333377, AC194824.2_FG003, GRMZM2G108133, AC194478.3_FG005, GRMZM2G470035, GRMZM2G368678, z1C1_2, GRMZM2G136831, GRMZM2G078283, GRMZM2G094900, GRMZM2G470258, GRMZM2G131391, AC210949.4_FG003, GRMZM2G540589, GRMZM2G448054,
GRMZM2G075496, GRMZM2G097750, GRMZM2G313816, GRMZM2G419257, GRMZM2G361164, AC217560.3_FG001, GRMZM2G024738, GRMZM2G099337, GRMZM2G053833, GRMZM5G832380, GRMZM2G416541, GRMZM2G113860, GRMZM2G390691, GRMZM5G866989, GRMZM2G477609, AC209768.3_FG016, GRMZM2G087600, GRMZM2G420334, AC190035.1_FG005, GRMZM2G159307, AC208571.4_FG001, GRMZM2G312061, GRMZM2G004683, GRMZM5G869840, GRMZM2G129092,
GRMZM2G409627, GRMZM2G430646, GRMZM2G030571, AC204641.5_FG003, GRMZM2G099352, GRMZM2G393347, GRMZM2G001289, GRMZM2G068586, GRMZM2G050590, GRMZM2G426200, GRMZM2G002910, sbp27, GRMZM2G098869, GRMZM2G025939, GRMZM2G029856, GRMZM2G029258, GRMZM2G073427, AC202549.3_FG008, AC213651.3_FG005, GRMZM2G167505, GRMZM2G425398, GRMZM2G092256, GRMZM2G316889, GRMZM2G061339, GRMZM2G113378,
GRMZM2G359952, AC213099.3_FG002, GRMZM2G039532, GRMZM2G123322, GRMZM2G152135, GRMZM2G155002, AC203972.3_FG001, GRMZM2G147301, GRMZM2G161175, GRMZM2G159849, GRMZM2G051545, GRMZM2G084891, AC197118.3_FG005, GRMZM2G012453, GRMZM2G001363, GRMZM2G166566, GRMZM2G031222, GRMZM2G090722, GRMZM2G033694, GRMZM2G383540, GRMZM2G155949, GRMZM2G405203, GRMZM2G170161, GRMZM2G121047, GRMZM2G169990,
GRMZM2G056285, GRMZM2G008185, GRMZM2G055754, GRMZM2G323558, GRMZM2G060872, GRMZM2G149935, GRMZM2G700954, GRMZM2G010282, GRMZM2G130256, ub3, GRMZM2G127780, GRMZM2G092571, GRMZM2G052880, GRMZM2G469795, GRMZM2G168449, GRMZM2G385605, GRMZM2G529822, GRMZM2G136250, GRMZM2G394941, GRMZM2G532534, GRMZM2G114673, GRMZM2G114751, GRMZM2G149224, GRMZM2G139517, GRMZM2G392683,
GRMZM2G174430, GRMZM2G070717, GRMZM2G402137, GRMZM2G090168, GRMZM2G436770, GRMZM2G062197, GRMZM2G114844, GRMZM2G015433, GRMZM2G035948, GRMZM2G161780, GRMZM2G314364, GRMZM5G886969, GRMZM2G114739, GRMZM5G821411, GRMZM2G139837, AC190507.1_FG007, GRMZM2G056934, GRMZM2G034536, GRMZM2G701809, GRMZM2G702888, GRMZM2G097043, GRMZM2G089625, GRMZM2G179523, GRMZM2G703602, GRMZM2G131177,
GRMZM2G132036, GRMZM2G154890, GRMZM2G158130, GRMZM5G853305, GRMZM2G520254, GRMZM2G110172, GRMZM2G009804, GRMZM2G174585, GRMZM2G070284, GRMZM2G097032, GRMZM2G149535, GRMZM5G884912, GRMZM2G046968, GRMZM2G069708, GRMZM2G125308, GRMZM2G039373, GRMZM2G064537, GRMZM2G080825, GRMZM2G359746, GRMZM2G703366, GRMZM2G375064, GRMZM2G164567, GRMZM2G015596, GRMZM2G101405, GRMZM2G080698,
GRMZM2G125320, GRMZM2G381991, GRMZM2G701571, GRMZM2G159756, GRMZM2G414007, GRMZM2G703092, GRMZM2G398458, GRMZM2G024389, GRMZM2G167212, GRMZM2G333916, GRMZM2G343428, GRMZM2G010551, GRMZM2G109159, GRMZM2G048883, GRMZM2G033027, GRMZM2G022359, GRMZM2G026991, GRMZM2G094664, GRMZM2G321500, GRMZM2G386409, GRMZM2G462894, GRMZM2G102622, GRMZM2G390432, GRMZM2G096713, GRMZM2G301797,
GRMZM2G702059, GRMZM2G137387, GRMZM2G137921, GRMZM2G059706, GRMZM2G095239, GRMZM2G103223, GRMZM2G088356, GRMZM2G159002, GRMZM2G097691, GRMZM5G895383, AC188831.3_FG005, GRMZM2G139688, GRMZM2G007300, GRMZM2G351347, GRMZM2G401179, GRMZM2G011404, GRMZM2G015280, GRMZM2G032430, GRMZM2G096407, GRMZM2G019901, GRMZM2G066612, GRMZM2G383920, GRMZM2G145460, GRMZM2G106283, GRMZM2G434518,
GRMZM2G159028, GRMZM2G020606, GRMZM5G899308, GRMZM2G060311, GRMZM2G005499, AC191589.3_FG003, GRMZM2G162329, GRMZM2G141320, GRMZM2G129007, GRMZM2G307823, GRMZM2G140352, GRMZM2G548849, GRMZM2G172734, GRMZM2G333997, GRMZM2G126946, GRMZM2G140317, GRMZM2G114998, GRMZM2G094928, GRMZM2G402092, GRMZM2G317931, GRMZM5G845472, GRMZM2G181242, GRMZM2G016928, GRMZM2G048067, AC185588.2_FG002,
GRMZM2G179797, GRMZM2G173084, GRMZM2G027563, GRMZM2G484878, GRMZM5G859440, GRMZM5G860632, GRMZM2G162079, GRMZM2G472671, GRMZM2G052336, GRMZM2G005552, GRMZM2G085970, GRMZM2G388834, GRMZM2G419363, GRMZM2G041765, AC213463.3_FG007, GRMZM2G571253, GRMZM2G375222, GRMZM2G150356, GRMZM2G039592, GRMZM2G045534, GRMZM2G061428, GRMZM2G011743, GRMZM2G141774, GRMZM2G179445, GRMZM2G313553,
AC234528.1_FG006, GRMZM2G056221, GRMZM2G141418, GRMZM2G170760, GRMZM2G448282, GRMZM2G147196, GRMZM2G408305, GRMZM2G379929, GRMZM2G097820, AC204868.3_FG004, GRMZM2G703995, GRMZM2G049538, GRMZM2G011269, GRMZM2G002115, GRMZM2G169617, GRMZM2G033117, GRMZM2G107498, GRMZM2G029922, GRMZM2G503719, GRMZM2G356523, GRMZM2G003725, GRMZM2G046201, AC202101.3_FG002, GRMZM2G401970, GRMZM2G037150,
GRMZM2G019171, GRMZM2G087206, GRMZM2G013331, GRMZM2G095868, GRMZM2G103864, GRMZM2G033014, GRMZM2G133018, GRMZM2G454889, GRMZM2G071166, GRMZM2G122943, GRMZM2G069146, GRMZM2G433333, GRMZM2G166203, GRMZM5G878754, GRMZM2G041633, GRMZM2G009400, GRMZM2G030235, GRMZM2G114518, GRMZM2G410782, GRMZM2G029479, GRMZM2G102056, GRMZM2G136025, GRMZM5G834171, GRMZM2G018901, GRMZM2G115981,
GRMZM2G517065, GRMZM2G128663, GRMZM2G153582, GRMZM5G808350, GRMZM2G177518, GRMZM2G398473, GRMZM2G053610, GRMZM2G028096, GRMZM2G020187, GRMZM2G703832, GRMZM5G872254, GRMZM2G001918, AC185655.3_FG005, GRMZM2G028883, GRMZM2G054093, GRMZM2G359521, AC198700.2_FG004, GRMZM5G829738, GRMZM2G127683, GRMZM5G863385, GRMZM2G141785, GRMZM2G084407, GRMZM2G139458, GRMZM2G312738, GRMZM2G128865,
GRMZM2G022730, GRMZM2G134040, GRMZM2G092739, GRMZM2G042752, MIR164b, GRMZM2G043242, GRMZM2G054931, GRMZM2G075019, GRMZM2G064984, GRMZM2G057026, GRMZM2G110076, GRMZM2G415172, GRMZM2G423927, GRMZM2G021865, GRMZM2G107163, pht13, GRMZM2G047656, GRMZM2G124745, AC209946.4_FG001, GRMZM2G025992, GRMZM2G423229, GRMZM2G016602, GRMZM2G109731, GRMZM2G050072, GRMZM2G359320,
GRMZM2G106039, GRMZM2G139941, GRMZM5G807639, GRMZM2G384128, mbd108, GRMZM2G121937, GRMZM2G018673, GRMZM2G020620, GRMZM2G076985, GRMZM2G074850, GRMZM2G350819, GRMZM2G360833, GRMZM2G053925, GRMZM2G178650, GRMZM2G004111, GRMZM2G373292, GRMZM2G352601, GRMZM2G110388, GRMZM2G316232, GRMZM2G041831, AC190851.3_FG003, GRMZM2G037131, GRMZM2G180654, GRMZM2G072808, GRMZM2G474555,
GRMZM2G702078, GRMZM2G086637, GRMZM2G115598, GRMZM2G007063, AC210189.3_FG003, GRMZM2G028568, GRMZM2G180539, GRMZM2G153792, GRMZM2G069208, GRMZM2G132019, GRMZM2G128156, GRMZM2G034932, AC205544.3_FG004, GRMZM2G703080, GRMZM2G131715, GRMZM2G025250, GRMZM2G081515, GRMZM5G857770, GRMZM2G459291, GRMZM5G816031, GRMZM2G420004, GRMZM2G148621, GRMZM2G007489, GRMZM2G016382, GRMZM2G143782,
AC208453.3_FG003, GRMZM2G054703, GRMZM2G310158, GRMZM2G146697, GRMZM2G323679, GRMZM2G155746, GRMZM2G066256, GRMZM2G353905, GRMZM2G161295, GRMZM5G855891, GRMZM2G090176, GRMZM2G169788, GRMZM2G170552, GRMZM2G019434, GRMZM6G663759, GRMZM2G027851, GRMZM2G181153, GRMZM2G095126, GRMZM2G401934, GRMZM2G030312, GRMZM2G423486, AC203382.3_FG005, GRMZM2G064631, GRMZM2G009994, GRMZM2G095826,
GRMZM2G115750, GRMZM2G462239, GRMZM2G170829, GRMZM5G889338, sbp29, GRMZM2G468222, GRMZM2G170870, GRMZM2G122532, GRMZM2G021439, GRMZM2G417402, GRMZM2G114129, GRMZM2G175288, GRMZM2G369742, GRMZM2G347402, GRMZM2G062019, GRMZM2G326064, GRMZM2G179793, MIR166h, GRMZM5G856598, GRMZM5G890241, AC194666.2_FG010, GRMZM2G113775, GRMZM2G150468, GRMZM2G080056, GRMZM2G155565,
GRMZM2G156099, GRMZM2G108976, GRMZM2G474685, GRMZM2G115615, GRMZM2G703417, GRMZM2G410293, AC205521.3_FG003, GRMZM2G012046, GRMZM2G557123, GRMZM2G024693, GRMZM2G346693, GRMZM2G331217, GRMZM2G046111, GRMZM2G117836, GRMZM2G071871, GRMZM2G179518, GRMZM2G144936, GRMZM2G428859, AC211504.4_FG001, GRMZM2G005350, GRMZM2G703201, GRMZM5G839530, AC187160.3_FG003, GRMZM2G057091, GRMZM2G056849,
GRMZM2G075027, AC200215.3_FG002, AC225191.2_FG002, GRMZM2G362413, GRMZM2G460793, GRMZM2G349665, GRMZM2G092741, GRMZM2G116273, GRMZM5G817037, MIR169k, GRMZM2G457370, GRMZM2G076062, GRMZM2G353485, GRMZM2G443655, GRMZM2G130374, ub2, GRMZM2G300866, GRMZM5G849223, GRMZM2G003762, GRMZM2G704005, GRMZM2G045973, GRMZM5G897342, GRMZM2G109299, GRMZM2G079962, GRMZM2G127340,
GRMZM2G399677, GRMZM2G013114, GRMZM2G074821, GRMZM2G101457, GRMZM2G113098, GRMZM2G060400, GRMZM2G147271, GRMZM2G457287, GRMZM2G128800, GRMZM2G160454, GRMZM2G058441, GRMZM2G103937, GRMZM2G470438, GRMZM2G174441, GRMZM2G354525, GRMZM5G876160, GRMZM5G851403, GRMZM2G012324, GRMZM2G144020, GRMZM2G173874, GRMZM5G862565, GRMZM2G030821, GRMZM2G007289, GRMZM2G169341, GRMZM2G115352,
GRMZM2G560444, GRMZM2G043575, GRMZM2G443517, AC202187.4_FG003, AC196143.2_FG003, GRMZM2G039930, GRMZM2G022206, GRMZM2G020996, GRMZM2G016351, GRMZM2G381748, GRMZM2G572807, GRMZM2G080917, GRMZM5G834380, GRMZM2G142964, AC215260.3_FG001, GRMZM2G000686, GRMZM2G147152, GRMZM2G121625, GRMZM2G130699, GRMZM2G022768, GRMZM2G000877, GRMZM2G380765, GRMZM2G173658, GRMZM6G902674, GRMZM2G080048,
GRMZM2G472852, GRMZM5G864319, GRMZM2G552469, GRMZM2G150167, GRMZM2G099238, GRMZM2G143767, GRMZM2G144021, sbp25, GRMZM2G059018, GRMZM5G866223, GRMZM2G308907, GRMZM2G164948, GRMZM2G107588, GRMZM2G507894, GRMZM2G368902, GRMZM2G529768, GRMZM2G434353, GRMZM2G010439, AC183950.2_FG003, GRMZM2G516421, GRMZM5G847615, GRMZM2G148940, GRMZM2G152421, GRMZM2G341442, AC190772.4_FG011,
GRMZM2G033230, GRMZM2G325247, GRMZM5G834734, GRMZM2G403121, GRMZM2G330229, GRMZM2G017966, GRMZM2G162082, GRMZM2G103666, AC197021.3_FG004, GRMZM2G510796, GRMZM2G164743, GRMZM2G443256, GRMZM2G120943, GRMZM2G005260, GRMZM2G702235, GRMZM2G045135, GRMZM2G518381, GRMZM2G040803, GRMZM5G899119, GRMZM2G052844, GRMZM2G305551, GRMZM2G407406, GRMZM2G116990, GRMZM2G437113, GRMZM5G873964,
GRMZM2G111225, GRMZM2G178815, GRMZM2G387394, GRMZM2G704127, GRMZM2G099207, GRMZM2G402242, GRMZM2G067654, AC219084.3_FG001, GRMZM2G128212, GRMZM2G050994, GRMZM2G548817, GRMZM2G092616, GRMZM2G167733, GRMZM2G134753, GRMZM2G071977, GRMZM2G122013, GRMZM2G145651, GRMZM2G401050, GRMZM2G067462, GRMZM6G790713, GRMZM2G332821, GRMZM2G131487, GRMZM2G700880, GRMZM2G099005, GRMZM2G026804,
GRMZM2G023438, GRMZM2G354855, GRMZM2G701207, AC210741.4_FG008, GRMZM2G473925, AC198169.4_FG004, GRMZM2G134306, GRMZM2G041842, GRMZM2G167872, GRMZM2G340048, GRMZM2G376829, GRMZM2G112149, GRMZM2G116939, GRMZM2G473182, GRMZM2G380197, GRMZM2G469414, GRMZM2G442265, GRMZM2G421231, AC199857.4_FG004, GRMZM2G416625, GRMZM2G039408, GRMZM2G133819, GRMZM2G334631, GRMZM2G434561, GRMZM2G075619,
GRMZM2G401831, GRMZM2G088828, GRMZM5G833563, GRMZM2G025042, GRMZM2G054517, GRMZM2G347655, GRMZM2G155980, GRMZM2G073622, GRMZM5G894932, GRMZM2G365770, GRMZM5G880567, GRMZM2G074531, GRMZM2G082517, GRMZM5G804251, GRMZM2G149104, GRMZM2G027193, GRMZM2G069009, GRMZM5G898867, GRMZM2G064630, GRMZM2G126435, GRMZM2G325026, GRMZM2G360680, GRMZM2G028060, GRMZM2G022213, GRMZM2G017388,
GRMZM2G041994, GRMZM2G177150, GRMZM2G074718, GRMZM2G466560, GRMZM2G090043, GRMZM2G122734, AC190990.2_FG005, GRMZM2G135654, GRMZM5G861269, GRMZM2G330719, GRMZM2G090657, GRMZM2G345687, GRMZM2G068984, GRMZM2G055499, GRMZM5G842148, GRMZM2G502868, GRMZM2G054689, GRMZM2G577735, GRMZM2G029242, GRMZM2G156336, GRMZM2G702517, GRMZM2G375002, GRMZM2G003493, GRMZM2G168378, GRMZM5G823990,
AC191048.2_FG006, GRMZM2G539955, GRMZM2G355319, GRMZM5G823629, GRMZM2G471779, GRMZM2G003307, GRMZM2G079050, GRMZM2G032304, GRMZM2G098859, GRMZM2G181158, GRMZM2G071010, GRMZM2G038833, GRMZM5G852665, GRMZM2G176209, GRMZM2G077662, GRMZM2G097034, GRMZM2G094090, GRMZM2G027835, GRMZM2G099080, GRMZM2G577723, GRMZM2G090025, GRMZM5G862857, GRMZM2G109977, GRMZM2G060991, GRMZM2G123503,
GRMZM2G063452, GRMZM2G152451, GRMZM5G862317, GRMZM2G129889, GRMZM2G702422, GRMZM2G168301, GRMZM2G028834, GRMZM2G171444, GRMZM2G070555, GRMZM2G177273, GRMZM2G366688, GRMZM2G339151, GRMZM2G000268, GRMZM2G058595, GRMZM2G104070, GRMZM2G067915, GRMZM2G166875, GRMZM2G160801, AC209739.3_FG003, GRMZM2G325850, GRMZM2G181551, GRMZM5G894515, GRMZM2G154725, GRMZM2G063775, GRMZM2G071873,
GRMZM2G082836, GRMZM2G034143, GRMZM2G114572, GRMZM2G002874, GRMZM2G148594, GRMZM2G036596, AC195874.2_FG002, GRMZM2G068745, GRMZM2G072582, GRMZM2G093666, GRMZM2G068193, AC208579.3_FG001, GRMZM2G127361, GRMZM2G163713, GRMZM2G115701, GRMZM2G090279, GRMZM2G017607, GRMZM2G017759, GRMZM2G398057, GRMZM2G300874, GRMZM2G030116, GRMZM2G026868, GRMZM2G108949, ts5, GRMZM2G040548,
AC214429.2_FG002, GRMZM2G340359, GRMZM5G850786, GRMZM2G421680, GRMZM2G381051, GRMZM2G458549, GRMZM2G093038, GRMZM2G321940, GRMZM2G158884, GRMZM2G120163, GRMZM2G357737, GRMZM2G180625, GRMZM2G089743, GRMZM2G121631, GRMZM2G348100, GRMZM2G099052, GRMZM2G406457, GRMZM2G020553, GRMZM2G328356, GRMZM2G180716, AC185628.3_FG010, GRMZM2G460869, GRMZM2G027437, GRMZM2G047699, GRMZM5G830932,
GRMZM5G839244, AC235544.1_FG004, AC197150.3_FG003, GRMZM2G491366, GRMZM2G145213, EREB46, GRMZM2G451187, GRMZM2G150928, GRMZM2G125531, GRMZM2G341934, GRMZM2G046498, GRMZM2G081158, GRMZM2G360191, GRMZM2G001850, GRMZM2G173124, GRMZM2G476357, GRMZM2G461159, GRMZM2G411289, GRMZM2G110851, GRMZM2G135410, GRMZM2G040843, GRMZM2G117298, GRMZM2G069500, GRMZM2G143854, GRMZM2G061879,
GRMZM2G045287, GRMZM2G315150, GRMZM2G077937, GRMZM2G109399, GRMZM2G700563, GRMZM2G167998, GRMZM2G700498, GRMZM2G051114, GRMZM2G002427, GRMZM2G143356, GRMZM2G112579, GRMZM2G025726, GRMZM2G002023, GRMZM2G175728, GRMZM2G174565, GRMZM2G471687, GRMZM2G006672, GRMZM2G427826, GRMZM2G087364, GRMZM2G455889, AC214817.3_FG004, GRMZM2G109268, GRMZM2G015708, GRMZM2G041328, GRMZM2G080650,
GRMZM2G081644, GRMZM2G127104, GRMZM5G810728, GRMZM5G820808, GRMZM2G305159, GRMZM5G819302, GRMZM2G025109, GRMZM2G115772, GRMZM2G118022, GRMZM2G088114, GRMZM2G082180, GRMZM2G358365, GRMZM2G304573, GRMZM2G300990
